A KEGG organism pathway
Organism: Kwoniella shivajii (Eukaryotes > Fungi > Basidiomycetes > Tremellomycetes)
The steps and any description are KEGG's general ones. This genome's genes are matched to them by orthology.

[Reaction sequence 1]
1. GDP-mannose => GDP-4-dehydro-6-deoxy-D-mannose. GDP-mannose <=> GDP-4-dehydro-6-deoxy-D-mannose + H2O (R00888, EC 4.2.1.47). Catalysed by GDPmannose 4,6-dehydratase: IL334_004411 (87956542).
2. GDP-4-dehydro-6-deoxy-D-mannose => GDP-L-fucose. GDP-L-fucose + NADP+ <=> GDP-4-dehydro-6-deoxy-D-mannose + NADPH + H+ (R05692, EC 1.1.1.271). Catalysed by GDP-L-fucose synthase: IL334_000534 (87952665).

[Further reactions]
  UDP-glucose => UDP-glucuronate. UDP-glucose + H2O + 2 NAD+ <=> UDP-glucuronate + 2 NADH + 2 H+ (R00286, EC 1.1.1.22). Catalysed by UDPglucose 6-dehydrogenase: IL334_006863 (87958993).
  D-Mannose 1-phosphate <=> GDP-mannose. GTP + D-Mannose 1-phosphate <=> Diphosphate + GDP-mannose (R00885, EC 2.7.7.13). Catalysed by mannose-1-phosphate guanylyltransferase: IL334_005451 (87957582), IL334_007754 (87959884).
  Ferricytochrome b5 => Ferrocytochrome b5. NADH + 2 Ferricytochrome b5 <=> NAD+ + 2 Ferrocytochrome b5 + H+ (R00100, EC 1.6.2.2). Catalysed by cytochrome-b5 reductase: IL334_002240 (87954371), IL334_003193 (87955324), IL334_007906 (87960036).
  D-Glucose 1-phosphate <=> UDP-glucose. UTP + D-Glucose 1-phosphate <=> Diphosphate + UDP-glucose (R00289, EC 2.7.7.9). Catalysed by UTP--glucose-1-phosphate uridylyltransferase: IL334_001050 (87953181).
  N-Acetyl-alpha-D-glucosamine 1-phosphate => UDP-N-acetyl-alpha-D-glucosamine. UTP + N-Acetyl-alpha-D-glucosamine 1-phosphate <=> Diphosphate + UDP-N-acetyl-alpha-D-glucosamine (R00416, EC 2.7.7.23). Catalysed by UDP-N-acetylglucosamine/UDP-N-acetylgalactosamine diphosphorylase: IL334_006281 (87958411).

This pathway is O-Antigen nucleotide sugar biosynthesis - Kwoniella shivajii.
KEGG pathway ksh00541
Class: Metabolism > Glycan biosynthesis and metabolism

[Modules complete in this genome]
  GDP-L-Fuc biosynthesis, GDP-Man => GDP-L-Fuc (M01016)
